Propanoate metabolism - Desulfocurvibacter africanus subsp. africanus
KEGG pathway daf00640
Organism: Desulfocurvibacter africanus subsp. africanus (Prokaryotes > Bacteria > Thermodesulfobacteriota > Desulfocurvibacter)
The steps and any description are KEGG's general ones. This genome's genes are matched to them by orthology.
Only part of this genome's gene assignments is listed here.
Class: Metabolism > Carbohydrate metabolism

## Reactions
* Propanoyl-CoA <=> Propionyladenylate. Propionyladenylate + CoA <=> AMP + Propanoyl-CoA (R00926, EC 6.2.1.1). Catalysed by acetyl-CoA synthetase: Desaf_0322.
* Propionyladenylate <=> Propanoate. ATP + Propanoate <=> Diphosphate + Propionyladenylate (R01354, EC 6.2.1.1). Catalysed by acetyl-CoA synthetase: Desaf_0322.
* Propanoyl phosphate <=> Propanoyl-CoA. Propanoyl-CoA + Orthophosphate <=> Propanoyl phosphate + CoA (R00921, EC 2.3.1.8). Catalysed by phosphate acetyltransferase: Desaf_2181.
* 2-Hydroxybutanoic acid <=> 2-Oxobutanoate. 2-Hydroxybutanoic acid + NAD+ <=> 2-Oxobutanoate + NADH + H+ (R01000, EC 1.1.1.27). Catalysed by L-lactate dehydrogenase: Desaf_0594.
* Glycerone phosphate => Methylglyoxal. Glycerone phosphate <=> Methylglyoxal + Orthophosphate (R01016, EC 4.2.3.3). Catalysed by methylglyoxal synthase: Desaf_0787.
